Pnalgiovense (Penicillium-GEMs): anditomin biosynthesis
Organism: Penicillium nalgiovense
7 reactions and 8 genes.
The model file names no subsystems; reactions are grouped by the subsystem or pathway that their identifiers have in BiGG, VMH, KEGG or MetaCyc, so a group may be only a fragment of its pathway.

1. no name ENZRXN-23358 (RXN-16087)
   oxygen + NADPH + andiconin + H+ → H2O + NADP+ + andilesin D  (CCO-CYTOSOL)
   Genes: PENSP3T00000010444

2. no name ENZRXN-23362 (RXN-16088)
   a reduced electron acceptor + andilesin D → andilesin A + an oxidized electron acceptor  (CCO-CYTOSOL)
   Genes: PENSP3T00000008854

3. no name ENZRXN-23367 (RXN-16092)
   a reduced electron acceptor + andilesin B → andilesin C + an oxidized electron acceptor  (CCO-CYTOSOL)
   Genes: PENSP3T00000011812

4. no name ENZRXN-23346 (RXN-16072)
   2 S-adenosyl-L-methionine + 3 malonyl-CoA + acetyl-CoA → 3 CO2 + 2 S-adenosyl-L-homocysteine + 3,5-dimethylorsellinate + 4 CoA  (CCO-CYTOSOL)
   Genes: PENSP3T00000008920

5. no name ENZRXN-23347 (RXN-16073)
   3,5-dimethylorsellinate + oxygen + a reduced electron acceptor → an oxidized electron acceptor + H2O + 4,6-dihydroxy-2-(hydroxymethyl)-3,5-dimethylbenzoate  (CCO-CYTOSOL)
   Genes: PENSP3T00000006612 or PENSP3T00000011242 or PENSP3T00000011318

6. no name ENZRXN-23348 (RXN-16074)
   H+ + 4,6-dihydroxy-2-(hydroxymethyl)-3,5-dimethylbenzoate → 5,7-dihydroxy-4,6-dimethylphthalide + H2O  (CCO-CYTOSOL)
   Genes: PENSP3T00000006612 or PENSP3T00000011242 or PENSP3T00000011318

7. no name ENZRXN-23351 (RXN-16080)
   oxygen + a reduced electron acceptor + farnesyl-5,7-dihydroxy-4,6-dimethylphthalide → an oxidized electron acceptor + H2O + epoxyfarnesyl-5,7-dihydroxy-4,6-dimethylphthalide  (CCO-CYTOSOL)
   Genes: PENSP3T00000011654